ORGLA01G0334300 targets (part 4 of 4)
Oryza glaberrima, PlantRegMap

Genes with the motif in their promoter, continued:
ORGLA05G0013200, ORGLA05G0013300, ORGLA05G0014800, ORGLA05G0015600, ORGLA05G0017700, ORGLA05G0021600, ORGLA05G0023000, ORGLA05G0026200, ORGLA05G0026400, ORGLA05G0029400, ORGLA05G0030400, ORGLA05G0032500, ORGLA05G0034300, ORGLA05G0036800, ORGLA05G0039000, ORGLA05G0043200, ORGLA05G0044100, ORGLA05G0044900, ORGLA05G0046500, ORGLA05G0047900, ORGLA05G0048500, ORGLA05G0049600, ORGLA05G0050700, ORGLA05G0052300, ORGLA05G0052400,
ORGLA05G0052900, ORGLA05G0053300, ORGLA05G0054700, ORGLA05G0060200, ORGLA05G0060700, ORGLA05G0061600, ORGLA05G0061900, ORGLA05G0062000, ORGLA05G0064700, ORGLA05G0068100, ORGLA05G0068800, ORGLA05G0069200, ORGLA05G0071400, ORGLA05G0073800, ORGLA05G0074700, ORGLA05G0076000, ORGLA05G0076300, ORGLA05G0077400, ORGLA05G0079000, ORGLA05G0080000, ORGLA05G0083200, ORGLA05G0083400, ORGLA05G0085100, ORGLA05G0085700, ORGLA05G0086600,
ORGLA05G0089000, ORGLA05G0091600, ORGLA05G0094400, ORGLA05G0096600, ORGLA05G0097600, ORGLA05G0097900, ORGLA05G0098200, ORGLA05G0098400, ORGLA05G0099600, ORGLA05G0104000, ORGLA05G0104500, ORGLA05G0106300, ORGLA05G0108300, ORGLA05G0110900, ORGLA05G0112100, ORGLA05G0113400, ORGLA05G0113600, ORGLA05G0113800, ORGLA05G0117000, ORGLA05G0117100, ORGLA05G0118000, ORGLA05G0120700, ORGLA05G0121000, ORGLA05G0121100, ORGLA05G0121300,
ORGLA05G0125200, ORGLA05G0126800, ORGLA05G0129400, ORGLA05G0129500, ORGLA05G0130100, ORGLA05G0133200, ORGLA05G0134300, ORGLA05G0136700, ORGLA05G0138900, ORGLA05G0140100, ORGLA05G0140500, ORGLA05G0146100, ORGLA05G0146600, ORGLA05G0148100, ORGLA05G0151700, ORGLA05G0151900, ORGLA05G0159000, ORGLA05G0160500, ORGLA05G0162700, ORGLA05G0162900, ORGLA05G0164200, ORGLA05G0166200, ORGLA05G0166700, ORGLA05G0167800, ORGLA05G0167900,
ORGLA05G0169200, ORGLA05G0171900, ORGLA05G0172700, ORGLA05G0173000, ORGLA05G0175300, ORGLA05G0177000, ORGLA05G0177100, ORGLA05G0178100, ORGLA05G0179300, ORGLA05G0183400, ORGLA05G0183600, ORGLA05G0186700, ORGLA05G0188000, ORGLA05G0189100, ORGLA05G0189900, ORGLA05G0190000, ORGLA05G0191900, ORGLA05G0192800, ORGLA05G0199500, ORGLA05G0205000, ORGLA05G0205900, ORGLA05G0207900, ORGLA05G0210900, ORGLA05G0212000, ORGLA05G0212100,
ORGLA05G0213000, ORGLA05G0214400, ORGLA05G0215600, ORGLA05G0216700, ORGLA05G0218700, ORGLA05G0219200, ORGLA05G0219300, ORGLA05G0222300, ORGLA05G0222700, ORGLA05G0222800, ORGLA05G0223000, ORGLA05G0223100, ORGLA05G0224400, ORGLA05G0225400, ORGLA05G0226200, ORGLA05G0226500, ORGLA05G0227400, ORGLA05G0229000, ORGLA05G0230000, ORGLA05G0231300, ORGLA05G0231400, ORGLA05G0232500, ORGLA05G0234600, ORGLA05G0237400, ORGLA05G0238600,
ORGLA05G0239400, ORGLA05G0239500, ORGLA05G0240000, ORGLA05G0242500, ORGLA05G0243000, ORGLA05G0243200, ORGLA05G0243700, ORGLA05G0244400, ORGLA05G0245600, ORGLA06G0000700, ORGLA06G0001800, ORGLA06G0004600, ORGLA06G0006000, ORGLA06G0009500, ORGLA06G0012100, ORGLA06G0012700, ORGLA06G0014400, ORGLA06G0017800, ORGLA06G0017900, ORGLA06G0019600, ORGLA06G0020400, ORGLA06G0021600, ORGLA06G0021900, ORGLA06G0022200, ORGLA06G0024300,
ORGLA06G0026200, ORGLA06G0026500, ORGLA06G0028400, ORGLA06G0028500, ORGLA06G0029000, ORGLA06G0029500, ORGLA06G0029900, ORGLA06G0030400, ORGLA06G0031100, ORGLA06G0034000, ORGLA06G0036900, ORGLA06G0038900, ORGLA06G0039600, ORGLA06G0044900, ORGLA06G0045400, ORGLA06G0047600, ORGLA06G0048100, ORGLA06G0048800, ORGLA06G0049700, ORGLA06G0050400, ORGLA06G0052200, ORGLA06G0054000, ORGLA06G0055400, ORGLA06G0056500, ORGLA06G0057100,
ORGLA06G0057400, ORGLA06G0058600, ORGLA06G0058800, ORGLA06G0060800, ORGLA06G0060900, ORGLA06G0063800, ORGLA06G0066300, ORGLA06G0067000, ORGLA06G0069400, ORGLA06G0076300, ORGLA06G0076700, ORGLA06G0077700, ORGLA06G0078200, ORGLA06G0080000, ORGLA06G0080700, ORGLA06G0081000, ORGLA06G0081900, ORGLA06G0082200, ORGLA06G0082400, ORGLA06G0083900, ORGLA06G0087600, ORGLA06G0087800, ORGLA06G0089800, ORGLA06G0093700, ORGLA06G0093900,
ORGLA06G0094700, ORGLA06G0095000, ORGLA06G0095900, ORGLA06G0096400, ORGLA06G0096700, ORGLA06G0096800, ORGLA06G0098500, ORGLA06G0102900, ORGLA06G0104300, ORGLA06G0105200, ORGLA06G0105300, ORGLA06G0106300, ORGLA06G0109500, ORGLA06G0111100, ORGLA06G0111500, ORGLA06G0117800, ORGLA06G0118000, ORGLA06G0118200, ORGLA06G0120000, ORGLA06G0120100, ORGLA06G0121000, ORGLA06G0121500, ORGLA06G0124000, ORGLA06G0124800, ORGLA06G0125400,
ORGLA06G0128700, ORGLA06G0129700, ORGLA06G0130700, ORGLA06G0133900, ORGLA06G0135200, ORGLA06G0135300, ORGLA06G0136800, ORGLA06G0140000, ORGLA06G0142200, ORGLA06G0142700, ORGLA06G0147200, ORGLA06G0151900, ORGLA06G0152200, ORGLA06G0154000, ORGLA06G0155800, ORGLA06G0162100, ORGLA06G0162500, ORGLA06G0164900, ORGLA06G0165600, ORGLA06G0166500, ORGLA06G0167400, ORGLA06G0168500, ORGLA06G0170100, ORGLA06G0170300, ORGLA06G0170400,
ORGLA06G0171900, ORGLA06G0173100, ORGLA06G0173300, ORGLA06G0173700, ORGLA06G0174000, ORGLA06G0175000, ORGLA06G0175700, ORGLA06G0176300, ORGLA06G0176500, ORGLA06G0177900, ORGLA06G0179600, ORGLA06G0180400, ORGLA06G0180500, ORGLA06G0183200, ORGLA06G0187800, ORGLA06G0188500, ORGLA06G0190900, ORGLA06G0191600, ORGLA06G0195700, ORGLA06G0197400, ORGLA06G0199400, ORGLA06G0199500, ORGLA06G0200200, ORGLA06G0200900, ORGLA06G0201600,
ORGLA06G0202200, ORGLA06G0203300, ORGLA06G0204500, ORGLA06G0205300, ORGLA06G0208300, ORGLA06G0209900, ORGLA06G0211500, ORGLA06G0212200, ORGLA06G0212400, ORGLA06G0212600, ORGLA06G0216200, ORGLA06G0217800, ORGLA06G0222000, ORGLA06G0222500, ORGLA06G0224700, ORGLA06G0225000, ORGLA06G0225100, ORGLA06G0225500, ORGLA06G0226500, ORGLA06G0226600, ORGLA06G0228800, ORGLA06G0229700, ORGLA06G0229900, ORGLA06G0230600, ORGLA06G0231000,
ORGLA06G0231300, ORGLA06G0237200, ORGLA06G0237700, ORGLA06G0239800, ORGLA06G0241700, ORGLA06G0242800, ORGLA06G0244600, ORGLA06G0244800, ORGLA06G0247100, ORGLA06G0249600, ORGLA06G0250600, ORGLA06G0251100, ORGLA06G0251300, ORGLA06G0251700, ORGLA06G0255000, ORGLA06G0259400, ORGLA06G0260000, ORGLA06G0262600, ORGLA06G0262700, ORGLA06G0264900, ORGLA06G0268500, ORGLA06G0269400, ORGLA06G0272700, ORGLA06G0273000, ORGLA06G0283900,
ORGLA06G0287300, ORGLA06G0288200, ORGLA06G0288400, ORGLA06G0289000, ORGLA06G0290200, ORGLA06G0290700, ORGLA06G0292900, ORGLA06G0300000, ORGLA06G0300100, ORGLA06G0300200, ORGLA07G0002200, ORGLA07G0004400, ORGLA07G0005600, ORGLA07G0008600, ORGLA07G0008900, ORGLA07G0010200, ORGLA07G0011100, ORGLA07G0013400, ORGLA07G0015100, ORGLA07G0015800, ORGLA07G0016400, ORGLA07G0016700, ORGLA07G0016800, ORGLA07G0017000, ORGLA07G0017200,
ORGLA07G0018500, ORGLA07G0019600, ORGLA07G0021500, ORGLA07G0022500, ORGLA07G0023800, ORGLA07G0024600, ORGLA07G0025500, ORGLA07G0026600, ORGLA07G0026800, ORGLA07G0027000, ORGLA07G0027500, ORGLA07G0027700, ORGLA07G0028500, ORGLA07G0033300, ORGLA07G0035100, ORGLA07G0035400, ORGLA07G0036100, ORGLA07G0038000, ORGLA07G0039800, ORGLA07G0040300, ORGLA07G0041000, ORGLA07G0041100, ORGLA07G0041600, ORGLA07G0043100, ORGLA07G0044200,
ORGLA07G0044300, ORGLA07G0044900, ORGLA07G0045100, ORGLA07G0045700, ORGLA07G0047200, ORGLA07G0048500, ORGLA07G0049100, ORGLA07G0051900, ORGLA07G0052300, ORGLA07G0052400, ORGLA07G0056200, ORGLA07G0059200, ORGLA07G0060200, ORGLA07G0065100, ORGLA07G0065800, ORGLA07G0066800, ORGLA07G0066900, ORGLA07G0068600, ORGLA07G0071900, ORGLA07G0074300, ORGLA07G0075100, ORGLA07G0076400, ORGLA07G0077100, ORGLA07G0078000, ORGLA07G0080600,
ORGLA07G0083300, ORGLA07G0083900, ORGLA07G0085000, ORGLA07G0085100, ORGLA07G0086700, ORGLA07G0086800, ORGLA07G0087100, ORGLA07G0088600, ORGLA07G0091800, ORGLA07G0094700, ORGLA07G0098100, ORGLA07G0099400, ORGLA07G0103000, ORGLA07G0104000, ORGLA07G0104100, ORGLA07G0104400, ORGLA07G0105500, ORGLA07G0106500, ORGLA07G0109900, ORGLA07G0112100, ORGLA07G0113500, ORGLA07G0113900, ORGLA07G0115500, ORGLA07G0115700, ORGLA07G0116300,
ORGLA07G0117700, ORGLA07G0119100, ORGLA07G0119700, ORGLA07G0119900, ORGLA07G0120700, ORGLA07G0123300, ORGLA07G0127900, ORGLA07G0130500, ORGLA07G0132300, ORGLA07G0132800, ORGLA07G0133400, ORGLA07G0133700, ORGLA07G0133900, ORGLA07G0136300, ORGLA07G0136700, ORGLA07G0137500, ORGLA07G0137600, ORGLA07G0137700, ORGLA07G0138400, ORGLA07G0141100, ORGLA07G0141800, ORGLA07G0142600, ORGLA07G0143500, ORGLA07G0148400, ORGLA07G0149400,
ORGLA07G0150200, ORGLA07G0152500, ORGLA07G0153100, ORGLA07G0157400, ORGLA07G0159800, ORGLA07G0164600, ORGLA07G0166100, ORGLA07G0166600, ORGLA07G0168200, ORGLA07G0168700, ORGLA07G0168900, ORGLA07G0170300, ORGLA07G0170400, ORGLA07G0170600, ORGLA07G0172600, ORGLA07G0173200, ORGLA07G0173400, ORGLA07G0174800, ORGLA07G0175700, ORGLA07G0178200, ORGLA07G0179500, ORGLA07G0181300, ORGLA07G0182400, ORGLA07G0183200, ORGLA07G0184400,
ORGLA07G0185800, ORGLA07G0186200, ORGLA07G0186300, ORGLA07G0186600, ORGLA07G0186700, ORGLA07G0187500, ORGLA07G0188500, ORGLA07G0188800, ORGLA07G0191600, ORGLA07G0191700, ORGLA07G0193500, ORGLA07G0194100, ORGLA07G0194200, ORGLA07G0194400, ORGLA07G0194800, ORGLA07G0195000, ORGLA07G0195800, ORGLA07G0196200, ORGLA07G0199900, ORGLA07G0200000, ORGLA07G0200800, ORGLA07G0201900, ORGLA07G0202700, ORGLA07G0203200, ORGLA07G0206600,
ORGLA07G0207200, ORGLA07G0208800, ORGLA07G0209300, ORGLA07G0210300, ORGLA07G0215100, ORGLA07G0217000, ORGLA07G0217700, ORGLA07G0217800, ORGLA07G0221000, ORGLA07G0222200, ORGLA07G0223600, ORGLA07G0224300, ORGLA07G0228400, ORGLA07G0228900, ORGLA07G0230600, ORGLA07G0231300, ORGLA07G0231600, ORGLA07G0238400, ORGLA07G0239700, ORGLA07G0242900, ORGLA07G0243200, ORGLA07G0245000, ORGLA07G0245200, ORGLA07G0246200, ORGLA07G0246400,
ORGLA07G0248600, ORGLA07G0250700, ORGLA07G0252100, ORGLA07G0255200, ORGLA07G0255300, ORGLA07G0255700, ORGLA07G0259100, ORGLA07G0262900, ORGLA07G0263900, ORGLA07G0264200, ORGLA07G0264400, ORGLA07G0267000, ORGLA07G0267500, ORGLA07G0267600, ORGLA07G0268500, ORGLA08G0000500, ORGLA08G0001100, ORGLA08G0002000, ORGLA08G0002700, ORGLA08G0002900, ORGLA08G0006500, ORGLA08G0007400, ORGLA08G0008100, ORGLA08G0008700, ORGLA08G0009300,
ORGLA08G0010000, ORGLA08G0010500, ORGLA08G0013600, ORGLA08G0014100, ORGLA08G0017500, ORGLA08G0018700, ORGLA08G0019600, ORGLA08G0020300, ORGLA08G0020700, ORGLA08G0021200, ORGLA08G0021500, ORGLA08G0021900, ORGLA08G0022800, ORGLA08G0023700, ORGLA08G0025600, ORGLA08G0027000, ORGLA08G0031200, ORGLA08G0032400, ORGLA08G0033300, ORGLA08G0035500, ORGLA08G0035800, ORGLA08G0037000, ORGLA08G0037500, ORGLA08G0038200, ORGLA08G0038900,
ORGLA08G0039200, ORGLA08G0039500, ORGLA08G0039800, ORGLA08G0041900, ORGLA08G0042000, ORGLA08G0042900, ORGLA08G0046000, ORGLA08G0047100, ORGLA08G0049100, ORGLA08G0050000, ORGLA08G0052100, ORGLA08G0052500, ORGLA08G0055900, ORGLA08G0056500, ORGLA08G0057500, ORGLA08G0059800, ORGLA08G0061000, ORGLA08G0061100, ORGLA08G0061200, ORGLA08G0063000, ORGLA08G0063800, ORGLA08G0063900, ORGLA08G0064400, ORGLA08G0066400, ORGLA08G0066800,
ORGLA08G0067200, ORGLA08G0067500, ORGLA08G0068600, ORGLA08G0069400, ORGLA08G0072300, ORGLA08G0072400, ORGLA08G0073500, ORGLA08G0079200, ORGLA08G0081300, ORGLA08G0081800, ORGLA08G0087100, ORGLA08G0088600, ORGLA08G0088800, ORGLA08G0089600, ORGLA08G0092500, ORGLA08G0094000, ORGLA08G0094800, ORGLA08G0095000, ORGLA08G0096600, ORGLA08G0098600, ORGLA08G0099300, ORGLA08G0100400, ORGLA08G0100500, ORGLA08G0102300, ORGLA08G0103000,
ORGLA08G0104300, ORGLA08G0106100, ORGLA08G0108400, ORGLA08G0109300, ORGLA08G0111500, ORGLA08G0114600, ORGLA08G0116800, ORGLA08G0117200, ORGLA08G0118000, ORGLA08G0118500, ORGLA08G0120100, ORGLA08G0121600, ORGLA08G0121700, ORGLA08G0121900, ORGLA08G0123400, ORGLA08G0125400, ORGLA08G0127500, ORGLA08G0127800, ORGLA08G0128600, ORGLA08G0134700, ORGLA08G0134800, ORGLA08G0136400, ORGLA08G0142000, ORGLA08G0142200, ORGLA08G0142400,
ORGLA08G0142800, ORGLA08G0143100, ORGLA08G0144500, ORGLA08G0147800, ORGLA08G0150600, ORGLA08G0151500, ORGLA08G0151600, ORGLA08G0152000, ORGLA08G0152800, ORGLA08G0153000, ORGLA08G0154500, ORGLA08G0155000, ORGLA08G0159100, ORGLA08G0159300, ORGLA08G0159400, ORGLA08G0159500, ORGLA08G0161700, ORGLA08G0164100, ORGLA08G0166400, ORGLA08G0167000, ORGLA08G0168200, ORGLA08G0170200, ORGLA08G0171100, ORGLA08G0171600, ORGLA08G0172800,
ORGLA08G0175400, ORGLA08G0177200, ORGLA08G0178200, ORGLA08G0178300, ORGLA08G0178400, ORGLA08G0179100, ORGLA08G0183000, ORGLA08G0183500, ORGLA08G0183700, ORGLA08G0184400, ORGLA08G0185200, ORGLA08G0187000, ORGLA08G0189100, ORGLA08G0189200, ORGLA08G0189400, ORGLA08G0191500, ORGLA08G0195300, ORGLA08G0197400, ORGLA08G0197500, ORGLA08G0200800, ORGLA08G0203500, ORGLA08G0205900, ORGLA08G0206800, ORGLA08G0210500, ORGLA08G0213700,
ORGLA08G0213800, ORGLA08G0216800, ORGLA08G0217500, ORGLA08G0218000, ORGLA08G0218400, ORGLA08G0218900, ORGLA08G0219600, ORGLA08G0220400, ORGLA08G0220500, ORGLA08G0220700, ORGLA08G0221200, ORGLA08G0226000, ORGLA08G0226900, ORGLA08G0228800, ORGLA08G0229100, ORGLA08G0229300, ORGLA08G0231300, ORGLA08G0233000, ORGLA08G0233800, ORGLA08G0234400, ORGLA09G0000500, ORGLA09G0003600, ORGLA09G0004500, ORGLA09G0006000, ORGLA09G0006700,
ORGLA09G0009400, ORGLA09G0010500, ORGLA09G0013800, ORGLA09G0013900, ORGLA09G0014000, ORGLA09G0016900, ORGLA09G0017500, ORGLA09G0019600, ORGLA09G0023000, ORGLA09G0027500, ORGLA09G0029100, ORGLA09G0030500, ORGLA09G0032100, ORGLA09G0032900, ORGLA09G0033600, ORGLA09G0034700, ORGLA09G0035000, ORGLA09G0035100, ORGLA09G0036600, ORGLA09G0044100, ORGLA09G0044900, ORGLA09G0047100, ORGLA09G0047400, ORGLA09G0050000, ORGLA09G0053400,
ORGLA09G0055100, ORGLA09G0055200, ORGLA09G0055300, ORGLA09G0057300, ORGLA09G0057600, ORGLA09G0059800, ORGLA09G0064600, ORGLA09G0064800, ORGLA09G0064900, ORGLA09G0065400, ORGLA09G0066400, ORGLA09G0069000, ORGLA09G0069400, ORGLA09G0071400, ORGLA09G0073200, ORGLA09G0073300, ORGLA09G0073400, ORGLA09G0076900, ORGLA09G0077900, ORGLA09G0078500, ORGLA09G0079700, ORGLA09G0080400, ORGLA09G0083900, ORGLA09G0084200, ORGLA09G0084900,
ORGLA09G0085600, ORGLA09G0095600, ORGLA09G0095900, ORGLA09G0097900, ORGLA09G0098000, ORGLA09G0098800, ORGLA09G0100900, ORGLA09G0102600, ORGLA09G0107700, ORGLA09G0113300, ORGLA09G0114700, ORGLA09G0114800, ORGLA09G0115500, ORGLA09G0116300, ORGLA09G0117400, ORGLA09G0119400, ORGLA09G0120200, ORGLA09G0122700, ORGLA09G0123300, ORGLA09G0124300, ORGLA09G0124900, ORGLA09G0125300, ORGLA09G0126900, ORGLA09G0128400, ORGLA09G0129400,
ORGLA09G0131500, ORGLA09G0131600, ORGLA09G0131700, ORGLA09G0131800, ORGLA09G0132900, ORGLA09G0135700, ORGLA09G0138200, ORGLA09G0138500, ORGLA09G0139800, ORGLA09G0142200, ORGLA09G0143700, ORGLA09G0143800, ORGLA09G0147300, ORGLA09G0148200, ORGLA09G0152200, ORGLA09G0152300, ORGLA09G0153000, ORGLA09G0154500, ORGLA09G0155600, ORGLA09G0157000, ORGLA09G0157500, ORGLA09G0161500, ORGLA09G0162200, ORGLA09G0164100, ORGLA09G0164200,
ORGLA09G0164600, ORGLA09G0165800, ORGLA09G0166500, ORGLA09G0166800, ORGLA09G0167800, ORGLA09G0168200, ORGLA09G0169300, ORGLA09G0170500, ORGLA09G0171200, ORGLA09G0172600, ORGLA09G0174800, ORGLA09G0175100, ORGLA09G0176000, ORGLA09G0177200, ORGLA09G0179300, ORGLA09G0183700, ORGLA10G0000400, ORGLA10G0001100, ORGLA10G0003800, ORGLA10G0008900, ORGLA10G0009300, ORGLA10G0011800, ORGLA10G0012300, ORGLA10G0013200, ORGLA10G0015000,
ORGLA10G0015400, ORGLA10G0015800, ORGLA10G0016100, ORGLA10G0016800, ORGLA10G0017200, ORGLA10G0018700, ORGLA10G0019100, ORGLA10G0020700, ORGLA10G0022000, ORGLA10G0023900, ORGLA10G0028100, ORGLA10G0028600, ORGLA10G0030200, ORGLA10G0030300, ORGLA10G0033200, ORGLA10G0034100, ORGLA10G0034200, ORGLA10G0035600, ORGLA10G0036500, ORGLA10G0037600, ORGLA10G0037900, ORGLA10G0040100, ORGLA10G0041600, ORGLA10G0043200, ORGLA10G0045900,
ORGLA10G0048300, ORGLA10G0050300, ORGLA10G0051900, ORGLA10G0053900, ORGLA10G0054100, ORGLA10G0054400, ORGLA10G0055600, ORGLA10G0055700, ORGLA10G0059900, ORGLA10G0060200, ORGLA10G0061600, ORGLA10G0061700, ORGLA10G0062300, ORGLA10G0066200, ORGLA10G0066800, ORGLA10G0067000, ORGLA10G0067100, ORGLA10G0067700, ORGLA10G0069100, ORGLA10G0071000, ORGLA10G0072100, ORGLA10G0075700, ORGLA10G0077300, ORGLA10G0078500, ORGLA10G0079300,
ORGLA10G0080800, ORGLA10G0080900, ORGLA10G0081100, ORGLA10G0082200, ORGLA10G0084000, ORGLA10G0084500, ORGLA10G0084900, ORGLA10G0085000, ORGLA10G0088100, ORGLA10G0092000, ORGLA10G0092500, ORGLA10G0092600, ORGLA10G0093300, ORGLA10G0095100, ORGLA10G0095700, ORGLA10G0096100, ORGLA10G0098400, ORGLA10G0099000, ORGLA10G0100200, ORGLA10G0100900, ORGLA10G0103200, ORGLA10G0104500, ORGLA10G0107500, ORGLA10G0109200, ORGLA10G0110800,
ORGLA10G0111800, ORGLA10G0112000, ORGLA10G0112300, ORGLA10G0112800, ORGLA10G0115000, ORGLA10G0115100, ORGLA10G0116800, ORGLA10G0119100, ORGLA10G0122000, ORGLA10G0122200, ORGLA10G0122300, ORGLA10G0122400, ORGLA10G0123400, ORGLA10G0124300, ORGLA10G0124800, ORGLA10G0125900, ORGLA10G0126600, ORGLA10G0128100, ORGLA10G0128600, ORGLA10G0129600, ORGLA10G0129900, ORGLA10G0132800, ORGLA10G0133600, ORGLA10G0134500, ORGLA10G0134600,
ORGLA10G0136500, ORGLA10G0136600, ORGLA10G0136700, ORGLA10G0136800, ORGLA10G0138800, ORGLA10G0139500, ORGLA10G0139800, ORGLA10G0142500, ORGLA10G0144100, ORGLA10G0145900, ORGLA10G0146500, ORGLA10G0146800, ORGLA10G0146900, ORGLA10G0147000, ORGLA10G0147100, ORGLA10G0149300, ORGLA10G0150200, ORGLA10G0153000, ORGLA10G0153100, ORGLA10G0153900, ORGLA10G0163900, ORGLA10G0164000, ORGLA10G0164400, ORGLA10G0167300, ORGLA11G0002000,
ORGLA11G0002100, ORGLA11G0002200, ORGLA11G0002400, ORGLA11G0002800, ORGLA11G0003400, ORGLA11G0004100, ORGLA11G0005300, ORGLA11G0006600, ORGLA11G0008600, ORGLA11G0009600, ORGLA11G0010500, ORGLA11G0010700, ORGLA11G0010800, ORGLA11G0010900, ORGLA11G0013400, ORGLA11G0014400, ORGLA11G0016700, ORGLA11G0017000, ORGLA11G0019100, ORGLA11G0021000, ORGLA11G0023200, ORGLA11G0024600, ORGLA11G0024700, ORGLA11G0024800, ORGLA11G0025800,
ORGLA11G0027700, ORGLA11G0028400, ORGLA11G0029200, ORGLA11G0030600, ORGLA11G0030700, ORGLA11G0031300, ORGLA11G0032700, ORGLA11G0034400, ORGLA11G0039600, ORGLA11G0040400, ORGLA11G0042300, ORGLA11G0044600, ORGLA11G0045200, ORGLA11G0045300, ORGLA11G0045600, ORGLA11G0045700, ORGLA11G0046000, ORGLA11G0047500, ORGLA11G0049100, ORGLA11G0050800, ORGLA11G0050900, ORGLA11G0054800, ORGLA11G0055200, ORGLA11G0072600, ORGLA11G0072700,
ORGLA11G0073000, ORGLA11G0073900, ORGLA11G0075900, ORGLA11G0079700, ORGLA11G0080400, ORGLA11G0083100, ORGLA11G0083500, ORGLA11G0084000, ORGLA11G0086000, ORGLA11G0086700, ORGLA11G0087900, ORGLA11G0089300, ORGLA11G0092200, ORGLA11G0092400, ORGLA11G0094300, ORGLA11G0095700, ORGLA11G0095900, ORGLA11G0096700, ORGLA11G0099100, ORGLA11G0103300, ORGLA11G0108700, ORGLA11G0110300, ORGLA11G0112400, ORGLA11G0113200, ORGLA11G0115500,
ORGLA11G0116800, ORGLA11G0118000, ORGLA11G0118800, ORGLA11G0118900, ORGLA11G0122900, ORGLA11G0124700, ORGLA11G0125200, ORGLA11G0125700, ORGLA11G0125800, ORGLA11G0125900, ORGLA11G0127600, ORGLA11G0128400, ORGLA11G0129200, ORGLA11G0129900, ORGLA11G0131700, ORGLA11G0132600, ORGLA11G0135000, ORGLA11G0139100, ORGLA11G0150000, ORGLA11G0152800, ORGLA11G0153200, ORGLA11G0155600, ORGLA11G0156300, ORGLA11G0157700, ORGLA11G0160100,
ORGLA11G0160700, ORGLA11G0161200, ORGLA11G0162900, ORGLA11G0163600, ORGLA11G0164300, ORGLA11G0164800, ORGLA11G0165600, ORGLA11G0168000, ORGLA11G0171700, ORGLA11G0173900, ORGLA11G0174900, ORGLA11G0181700, ORGLA11G0182200, ORGLA11G0182400, ORGLA11G0186800, ORGLA11G0189400, ORGLA11G0190000, ORGLA11G0191600, ORGLA11G0195100, ORGLA11G0195200, ORGLA11G0197100, ORGLA11G0201500, ORGLA11G0201600, ORGLA11G0203400, ORGLA11G0204200,
ORGLA11G0205500, ORGLA11G0208200, ORGLA11G0209500, ORGLA11G0210200, ORGLA11G0212000, ORGLA11G0213600, ORGLA11G0213700, ORGLA11G0214900, ORGLA11G0219700, ORGLA11G0219800, ORGLA11G0220400, ORGLA12G0000100, ORGLA12G0001000, ORGLA12G0001400, ORGLA12G0002800, ORGLA12G0002900, ORGLA12G0004000, ORGLA12G0004200, ORGLA12G0005000, ORGLA12G0005200, ORGLA12G0005300, ORGLA12G0008600, ORGLA12G0010400, ORGLA12G0012000, ORGLA12G0012300,
ORGLA12G0017300, ORGLA12G0019400, ORGLA12G0020200, ORGLA12G0021000, ORGLA12G0021900, ORGLA12G0022800, ORGLA12G0022900, ORGLA12G0023100, ORGLA12G0024600, ORGLA12G0027500, ORGLA12G0027700, ORGLA12G0027900, ORGLA12G0028400, ORGLA12G0029400, ORGLA12G0029700, ORGLA12G0030600, ORGLA12G0034000, ORGLA12G0034600, ORGLA12G0035700, ORGLA12G0035800, ORGLA12G0036400, ORGLA12G0037400, ORGLA12G0039400, ORGLA12G0039600, ORGLA12G0042600,
ORGLA12G0045100, ORGLA12G0045200, ORGLA12G0046700, ORGLA12G0048800, ORGLA12G0049500, ORGLA12G0049800, ORGLA12G0053400, ORGLA12G0054700, ORGLA12G0055200, ORGLA12G0058000, ORGLA12G0060600, ORGLA12G0063800, ORGLA12G0065100, ORGLA12G0065200, ORGLA12G0068500, ORGLA12G0069300, ORGLA12G0069500, ORGLA12G0070200, ORGLA12G0070900, ORGLA12G0071700, ORGLA12G0071900, ORGLA12G0072200, ORGLA12G0074000, ORGLA12G0074200, ORGLA12G0076400,
ORGLA12G0077700, ORGLA12G0080400, ORGLA12G0086700, ORGLA12G0086900, ORGLA12G0087300, ORGLA12G0089000, ORGLA12G0089600, ORGLA12G0090500, ORGLA12G0090800, ORGLA12G0091100, ORGLA12G0092800, ORGLA12G0093800, ORGLA12G0095000, ORGLA12G0095600, ORGLA12G0095800, ORGLA12G0096400, ORGLA12G0098000, ORGLA12G0099800, ORGLA12G0099900, ORGLA12G0101800, ORGLA12G0102300, ORGLA12G0104100, ORGLA12G0109000, ORGLA12G0109300, ORGLA12G0109700,
ORGLA12G0113300, ORGLA12G0113900, ORGLA12G0114000, ORGLA12G0114300, ORGLA12G0114400, ORGLA12G0115600, ORGLA12G0115900, ORGLA12G0116400, ORGLA12G0117600, ORGLA12G0118700, ORGLA12G0119500, ORGLA12G0122500, ORGLA12G0124000, ORGLA12G0125000, ORGLA12G0126000, ORGLA12G0127900, ORGLA12G0130900, ORGLA12G0132400, ORGLA12G0134200, ORGLA12G0134700, ORGLA12G0135000, ORGLA12G0138200, ORGLA12G0138600, ORGLA12G0138700, ORGLA12G0140500,
ORGLA12G0143100, ORGLA12G0143600, ORGLA12G0145600, ORGLA12G0148100, ORGLA12G0154100, ORGLA12G0154300, ORGLA12G0154700, ORGLA12G0159100, ORGLA12G0159300, ORGLA12G0161300, ORGLA12G0161700, ORGLA12G0162900, ORGLA12G0165000, ORGLA12G0167400, ORGLA12G0170500, ORGLA12G0170700, ORGLA12G0171100, ORGLA12G0171200, ORGLA12G0172000, ORGLA12G0172400, ORGLA12G0174200, ORGLA12G0177500, ORGLA12G0177900, ORGLA12G0178000, ORGLA12G0179800,
ORGLA12G0181000, ORGLA12G0181700, ORGLA12G0183300, ORGLA12G0196100, ORGLA12G0196200, ORGLA12G0197700, ORGLA12G0197900, ORGLA12G0198700, ORGLA12G0199300, ORGLA12G0202000, ORGLA12G0202300, ORGLA12G0203100, ORGLA12G0207100, petA, petB, PFK, psaA, rpl22, rpl33, rps18, rps2
